Organism: Massilia eurypsychrophila. Proteins placed by automatic annotation (unreviewed entries).

Sub-pathway: D-alanine from L-alanine
Step 1 of 1: alanine racemase (EC 5.1.1.1). Genes: alr (CR105_21750, A0A2G8TAA0)
  L-alanine = D-alanine [RHEA:20249]

Pathway: D-alanine biosynthesis (amino-acid biosynthesis) in Massilia eurypsychrophila.
